Isopentenyl diphosphate biosynthesis via mevalonate pathway in Aspergillus wentii DTO 134E9

Class: Isoprenoid biosynthesis. Proteins placed by automatic annotation (unreviewed entries).

Sub-pathway: isopentenyl diphosphate from (R)-mevalonate
Step 1 of 3: mevalonate kinase (EC 2.7.1.36). Genes: ASPWEDRAFT_32054 (A0A1L9R952), ASPWEDRAFT_47746 (A0A1L9S1M9)
  (R)-mevalonate + ATP = (R)-5-phosphomevalonate + ADP + H(+) [RHEA:17065]
Step 2 of 3: phosphomevalonate kinase (EC 2.7.4.2). Genes: ASPWEDRAFT_108704 (A0A1L9RQ78)
  (R)-5-phosphomevalonate + ATP = (R)-5-diphosphomevalonate + ADP [RHEA:16341]
Step 3 of 3: diphosphomevalonate decarboxylase (EC 4.1.1.33). Genes: ASPWEDRAFT_34632 (A0A1L9S1V8)
  (R)-5-diphosphomevalonate + ATP = isopentenyl diphosphate + ADP + CO2 + phosphate [RHEA:23732]

Not placed at a step:
Other members. Genes: ASPWEDRAFT_36367 (A0A1L9RUU2)
